Gluconeogenesis in Desemzia incerta

Class: Carbohydrate biosynthesis. Proteins placed by automatic annotation (unreviewed entries).

Member: fructose-bisphosphatase (EC 3.1.3.11). Genes: fbp (SAMN04488506_1571, A0A1I5XRD1)
  beta-D-fructose 1,6-bisphosphate + H2O = beta-D-fructose 6-phosphate + phosphate [RHEA:11064]
Member: glucose-6-phosphate isomerase (EC 5.3.1.9). Genes: pgi (SAMN04488506_1654, A0A1I5XV89)
  alpha-D-glucose 6-phosphate = beta-D-fructose 6-phosphate [RHEA:11816]
Member: triose-phosphate isomerase (EC 5.3.1.1). Genes: tpiA (SAMN04488506_1561, A0A1I5XRB2)
  D-glyceraldehyde 3-phosphate = dihydroxyacetone phosphate [RHEA:18585]
Member: phosphoenolpyruvate carboxykinase (ATP) (EC 4.1.1.49). Genes: SAMN04488506_2034 (A0A1I5YI52)
  oxaloacetate + ATP = phosphoenolpyruvate + ADP + CO2 [RHEA:18617]
